One subsystem of EMBL GEMs Syntrophomonas zehnderi OL 4, a genome-scale metabolic model of Syntrophomonas zehnderi OL 4: 30 reactions and 21 genes.
The model file names no subsystems; reactions are grouped by the subsystem or pathway that their identifiers have in BiGG, VMH, KEGG or MetaCyc, so a group may be only a fragment of its pathway.

reaction | equation | compartment | EC | gene rule | PMID
4-aminobutyrate transaminase | 4-Aminobutanoate + 2-Oxoglutarate -> L-Glutamate + Succinic semialdehyde | cytosol | 2.6.1.19 | WP_046495043.1 | -
N-acetylglutamate synthase | Acetyl-CoA + L-Glutamate -> N-Acetyl-L-glutamate + Coenzyme A + H+ | cytosol | 2.3.1.1 | WP_046495041.1 | -
Acetylglutamate kinase | N-Acetyl-L-glutamate + ATP -> N-Acetyl-L-glutamyl 5-phosphate + ADP | cytosol | 2.7.2.8 | WP_046495261.1 | -
N-acetyl-g-glutamyl-phosphate reductase | N-Acetyl-L-glutamate 5-semialdehyde + Nicotinamide adenine dinucleotide phosphate + Phosphate <-> N-Acetyl-L-glutamyl 5-phosphate + H+ + Nicotinamide adenine dinucleotide phosphate - reduced | cytosol | 1.2.1.38 | WP_046495039.1 | -
Acetylornithine transaminase | N2-Acetyl-L-ornithine + 2-Oxoglutarate <-> N-Acetyl-L-glutamate 5-semialdehyde + L-Glutamate | cytosol | 2.6.1.11 | WP_046495043.1 | -
Glutamate 5-kinase | ATP + L-Glutamate -> ADP + L-Glutamate 5-phosphate | cytosol | 2.7.2.11 | WP_046498135.1 | -
Glutamate-5-semialdehyde dehydrogenase | L-Glutamate 5-phosphate + H+ + Nicotinamide adenine dinucleotide phosphate - reduced -> L-Glutamate 5-semialdehyde + Nicotinamide adenine dinucleotide phosphate + Phosphate | cytosol | 1.2.1.41 | WP_046498132.1 | -
L-glutamate 5-semialdehyde dehydratase (spontaneous) | L-Glutamate 5-semialdehyde -> 1-Pyrroline-5-carboxylate + H+ + H2O | cytosol | - | none (spontaneous) | -
Pyrroline-5-carboxylate reductase | 1-Pyrroline-5-carboxylate + 2 H+ + Nicotinamide adenine dinucleotide phosphate - reduced -> Nicotinamide adenine dinucleotide phosphate + L-Proline | cytosol | 1.5.1.2 | WP_046497120.1 | -
Pyrroline-5-carboxylate reductase(nadh) | 1-Pyrroline-5-carboxylate + 2 H+ + Nicotinamide adenine dinucleotide - reduced -> Nicotinamide adenine dinucleotide + L-Proline | cytosol | 1.5.99.8 | WP_046497120.1 | -
Adenosylmethionine decarboxylase | S-Adenosyl-L-methionine + H+ -> S-Adenosylmethioninamine + CO2 | cytosol | 4.1.1.50 | WP_046498883.1 | -
Spermidine synthase | S-Adenosylmethioninamine + Putrescine -> 5-Methylthioadenosine + H+ + Spermidine | cytosol | 2.5.1.16 | WP_046494781.1 or WP_046496113.1 | -
5  methylthioadenosine phosphorylase | 5-Methylthioadenosine + Phosphate -> Adenine + 5-Methylthio-5-deoxy-D-ribose 1-phosphate | cytosol | 2.4.2.28 | WP_046499818.1 | -
5-methylthioribose-1-phosphate isomerase | 5-Methylthio-5-deoxy-D-ribose 1-phosphate <-> 5-Methylthio-5-deoxy-D-ribulose 1-phosphate | cytosol | 5.3.1.23 | WP_046499874.1 | -
5-Methylthio-5-deoxy-D-ribulose 1-phosphate dehydratase | 5-Methylthio-5-deoxy-D-ribulose 1-phosphate -> H2O + 2,3-diketo-5-methylthio-1-phosphopentane | cytosol | 4.2.1.109 | - | -
2,3-diketo-5-methylthio-1-phosphopentane degradation reaction | 3 H2O + 2 Nicotinamide adenine dinucleotide + 2,3-diketo-5-methylthio-1-phosphopentane -> Formate + 4 H+ + 2 Nicotinamide adenine dinucleotide - reduced + Phosphate + 2-keto-4-methylthiobutyrate | cytosol | - | - | -
Carbamoyl-phosphate synthase (glutamine-hydrolysing) | 2 ATP + L-Glutamine + H2O + Bicarbonate -> 2 ADP + Carbamoyl phosphate + L-Glutamate + 2 H+ + Phosphate | cytosol | 6.3.5.5 | WP_046497062.1 and WP_046497886.1 | -
Ornithine carbamoyltransferase | Carbamoyl phosphate + Ornithine <-> L-Citrulline + H+ + Phosphate | cytosol | 2.1.3.3 | WP_046495046.1 | -
Argininosuccinate synthase | L-Aspartate + ATP + L-Citrulline -> AMP + N(omega)-(L-Arginino)succinate + H+ + Diphosphate | cytosol | 6.3.4.5 | WP_046495048.1 | -
Argininosuccinate lyase | N(omega)-(L-Arginino)succinate <-> L-Arginine + Fumarate | cytosol | 4.3.2.1 | WP_046495062.1 | -
Arginine decarboxylase | L-Arginine + H+ -> Agmatine + CO2 | cytosol | 4.1.1.19 | WP_046496111.1 or WP_084691591.1 | -
Agmatinase | Agmatine + H2O -> Putrescine + Urea | cytosol | 3.5.3.11 | WP_084691471.1 | -
Putrescine Transaminase | 2-Oxoglutarate + Putrescine -> 4-Aminobutanal + L-Glutamate | cytosol | 2.6.1.82 | WP_046495935.1 | -
Arginine succinyltransferase | L-Arginine + Succinyl-CoA -> Coenzyme A + H+ + N2-Succinyl-L-arginine | cytosol | 2.3.1.109 | - | -
Succinylarginine dihydrolase | 2 H+ + 2 H2O + N2-Succinyl-L-arginine -> CO2 + 2 Ammonium + N2-Succinyl-L-ornithine | cytosol | 3.5.3.23 | WP_046495043.1 | -
Succinylornithine transaminase | 2-Oxoglutarate + N2-Succinyl-L-ornithine -> L-Glutamate + N2-Succinyl-L-glutamate 5-semialdehyde | cytosol | 2.6.1.81 | WP_046495043.1 | -
Succinylglutamic semialdehyde dehydrogenase | H2O + Nicotinamide adenine dinucleotide + N2-Succinyl-L-glutamate 5-semialdehyde -> 2 H+ + Nicotinamide adenine dinucleotide - reduced + N2-Succinyl-L-glutamate | cytosol | 1.2.1.71 | - | -
Succinylglutamate desuccinylase | H2O + N2-Succinyl-L-glutamate -> L-Glutamate + Succinate | cytosol | 3.5.1.96 | - | -
Ornithine Decarboxylase | H+ + Ornithine -> CO2 + Putrescine | cytosol | 4.1.1.17 | WP_084691591.1 | -
Ornithine transaminase | 2-Oxoglutarate + Ornithine -> L-Glutamate + L-Glutamate 5-semialdehyde | cytosol | 2.6.1.13 | WP_046495043.1 or WP_046495935.1 | -

Subsystem: Arginine and proline metabolism